Pathway: ABC transporters - Alicyclobacillus sp. SO9
KEGG pathway alic02010
Organism: Alicyclobacillus sp. SO9 (Prokaryotes > Bacteria > Bacilli > Alicyclobacillus)
Genes are placed on KEGG's reference pathway by orthology. The organism may not use every step.
Only part of this genome's gene assignments is listed here.
Class: Environmental Information Processing > Membrane transport

[Interactions and regulation (reference wiring, genes placed by orthology)]
  Orthophosphate is linked to the complex of pstA + pstC + pstS (relation type not given).
  Teichoic acid is linked to tagH (relation type not given).
  Fe3+ is linked to the complex of GI364_01925 [afuB] + GI364_00355 [afuA] (relation type not given).
  Heme is linked to GI364_13120 [ccmB] (relation type not given).
  Maltose/Maltodextrin is linked to ugpC (relation type not given).
  Betaine/Choline/L-Proline is linked to GI364_22525 [proX] (relation type not given).
  Galactose oligosaccharide/Cyclomaltodextrin/Maltodextrin is linked to ugpC (relation type not given).
  L-Valine/L-Leucine/L-Isoleucine is linked to GI364_16435 [livK] (relation type not given).
  Melibiose/Raffinose/Isomaltotriose is linked to the complex of ugpC + GI364_20270 [msmG] + GI364_08735 [msmE]/GI364_23190 [msmE] (relation type not given).
  Mannitol/D-Sorbitol is linked to ugpC (relation type not given).
  Sucrose/Maltose/alpha,alpha-Trehalose is linked to ugpC (relation type not given).
  Oligopeptide is linked to GI364_09130 [oppD] (relation type not given).
  Dipeptide is linked to GI364_06990 [dppB1] (relation type not given).
  alpha,alpha-Trehalose/Maltose is linked to the complex of GI364_02755 [thuF] + GI364_02750 [thuE]/GI364_04070 [thuE] (relation type not given).
  Cellobiose is linked to ugpC (relation type not given).
  alpha-1,5-L-Arabinobiose/alpha-1,5-L-Arabinotriose/alpha-1,5-L-Arabinotetraose is linked to ugpC (relation type not given).
  Chitobiose is linked to ugpC (relation type not given).
  D-Glucose/D-Mannose is linked to the complex of ugpC + GI364_18770 [gtsB] (relation type not given).

[Genes]
  GI364_16435: substrate-binding domain-containing protein [K01999]
  GI364_22525: glycine betaine ABC transporter substrate-binding protein [K02002]
  GI364_01925: iron ABC transporter permease [K02011]
  GI364_00355: ABC transporter substrate-binding protein [K02012]
  pstC (GI364_20110): phosphate transport system permease protein [K02037]
  pstA (GI364_20105): phosphate transport system permease protein [K02038]
  pstS (GI364_18515): phosphate transport system substrate-binding protein [K02040]
  pstS (GI364_20115): phosphate transport system substrate-binding protein [K02040]
  GI364_13120: heme exporter protein CcmB [K02194]
  tagH (GI364_00635): teichoic acid transport system ATP-binding protein [K09693; EC 7.5.2.4]
  ftsE (GI364_02850): cell division transport system ATP-binding protein [K09812]
  ugpC (GI364_00195): multiple sugar transport system ATP-binding protein [K10112; EC 7.5.2.-]
  ugpC (GI364_02890): multiple sugar transport system ATP-binding protein [K10112; EC 7.5.2.-]
  GI364_08735: extracellular solute-binding protein [K10117]
  GI364_23190: extracellular solute-binding protein [K10117]
  GI364_20270: carbohydrate ABC transporter permease [K10119]
  GI364_02750: ABC transporter substrate-binding protein [K10236]
  GI364_04070: ABC transporter substrate-binding protein [K10236]
  GI364_02755: sugar ABC transporter permease [K10237]
  GI364_09130: ABC transporter ATP-binding protein [K15583]
  cydC (GI364_22890): ATP-binding cassette, subfamily C, bacterial CydC [K16012]
  cydD (GI364_22895): ATP-binding cassette, subfamily C, bacterial CydD [K16013]
  GI364_06990: ABC transporter permease [K16200]
  GI364_18770: sugar ABC transporter permease [K17316]
  GI364_01745: ABC transporter ATP-binding protein [K18887]
  GI364_12390: ATP-binding cassette domain-containing protein [K18889]
